# Chromatin organisation > post-translational histone modification > histone acetylation > NuA4 histone acetyltransferase complex > module shared with NuA4/SWR1 complexes > recruitment factor component SWC4

Organism: Trifolium pratense
Source: MapMan bin assignment (PLAZA 5.0)

Genes assigned to this bin (3):
- TPR.G31750
- TPR.G38442
- TPR.G4037

Identifier: 12.3.1.1.5.3
Parent bin: Chromatin organisation > post-translational histone modification > histone acetylation > NuA4 histone acetyltransferase complex > module shared with NuA4/SWR1 complexes
